Cell wall organisation > pectin > homogalacturonan > biosynthesis > methyltransferase (CGR)
Selaginella moellendorffii, MapMan bin assignment (PLAZA 5.0)

Identifier: 21.3.1.1.3
Parent bin: Cell wall organisation > pectin > homogalacturonan > biosynthesis

Genes assigned to this bin (1):
- SMO367G0249
